Purine nucleotide biosynthesis in Proteus columbae

Class: Purine metabolism. Proteins placed by automatic annotation (unreviewed entries).

Other members. Genes: purR (F1325_08610, A0A6I7D424)
